Organism: Grosmannia clavigera kw1407. Proteins placed by automatic annotation (unreviewed entries).

Sub-pathway: (S)-3-hydroxy-3-methylglutaryl-CoA from 3-isovaleryl-CoA
Step 2 of 3: methylcrotonoyl-CoA carboxylase (EC 6.4.1.4). Genes: CMQ_5031 (F0XK46)
  3-methylbut-2-enoyl-CoA + hydrogencarbonate + ATP = 3-methyl-(2E)-glutaconyl-CoA + ADP + phosphate + H(+) [RHEA:13589]

Pathway: L-leucine degradation (amino-acid degradation) in Grosmannia clavigera kw1407.
